A KEGG organism pathway
Organism: Cryptosporidium parvum (Eukaryotes > Protists > Alveolates > Apicomplexans)
The steps and any description are KEGG's general ones. This genome's genes are matched to them by orthology.

## Reactions
Propanoyl-CoA <=> Propionyladenylate. Propionyladenylate + CoA <=> AMP + Propanoyl-CoA (R00926, EC 6.2.1.1). Catalysed by acetyl-CoA synthetase: cgd1_3710.
Propionyladenylate <=> Propanoate. ATP + Propanoate <=> Diphosphate + Propionyladenylate (R01354, EC 6.2.1.1). Catalysed by acetyl-CoA synthetase: cgd1_3710.
Acetyl-CoA => Malonyl-CoA. ATP + Acetyl-CoA + HCO3- <=> ADP + Orthophosphate + Malonyl-CoA (R00742, EC 6.4.1.2). Catalysed by acetyl-CoA carboxylase / biotin carboxylase 1: cgd8_3680.

## Compounds on the reference map, across all species
Acetyl-CoA; Succinate; Thiamin diphosphate; Malonyl-CoA; Succinyl-CoA; beta-Alanine; Propanoyl-CoA; 2-Oxobutanoate; Glycerone phosphate; Propanoate; (S)-Lactate; 3-Oxopropanoate; (S)-Lactaldehyde; Propanal; Acrylic acid; Methylglyoxal; Propane-1,2-diol; (S)-Methylmalonyl-CoA; Propynoate; Lactoyl-CoA; Propenoyl-CoA; 3-Hydroxypropanoate; (R)-Methylmalonyl-CoA; Methylmalonate; 2-Methylcitrate; beta-Alanyl-CoA; Propanoyl phosphate; (Z)-But-2-ene-1,2,3-tricarboxylate; (2S,3R)-3-Hydroxybutane-1,2,3-tricarboxylate; Hydroxyacetone; 3-Hydroxypropionyl-CoA; Propane-1-ol; Propionyladenylate; 2-Hydroxybutanoic acid; 3-Oxopropionyl-CoA; (S)-Methylmalonate semialdehyde; Enzyme N6-(lipoyl)lysine; Enzyme N6-(dihydrolipoyl)lysine; 2-(alpha-Hydroxypropyl)thiamine diphosphate; Enzyme N6-(S-propyldihydrolipoyl)lysine; 2-Methyl-trans-aconitate

Name of this pathway: Propanoate metabolism - Cryptosporidium parvum
KEGG pathway cpv00640
Class: Metabolism > Carbohydrate metabolism

## Related pathways
Glycolysis / Gluconeogenesis; Glycine, serine and threonine metabolism; Cysteine and methionine metabolism; Pyruvate metabolism; Pantothenate and CoA biosynthesis
